Pathway: Tyrosine metabolism - Sphingomonas paludis CJ99
KEGG pathway spaf00350
Organism: Sphingomonas paludis CJ99 (Prokaryotes > Bacteria > Alphaproteobacteria > Sphingomonadales)
Projected from a reference pathway through KEGG orthologs, so not all of it need apply to this organism.
Only part of this genome's gene assignments is listed here.
Class: Metabolism > Amino acid metabolism

[Reactions]
4-Maleylacetoacetate <=> 4-Fumarylacetoacetate (R03181, EC 5.2.1.2). Catalysed by maleylacetoacetate isomerase: maiA (ACPVPU_01030).
